1-deoxy-D-xylulose 5-phosphate biosynthesis in Winogradskyella aurantia

Class: Metabolic intermediate biosynthesis. Proteins placed by automatic annotation (unreviewed entries).

Sub-pathway: 1-deoxy-D-xylulose 5-phosphate from D-glyceraldehyde 3-phosphate and pyruvate
Step 1 of 1: 1-deoxy-D-xylulose-5-phosphate synthase (EC 2.2.1.7). Genes: dxs (CA834_02765, A0A265V0N6)
  D-glyceraldehyde 3-phosphate + pyruvate + H(+) = 1-deoxy-D-xylulose 5-phosphate + CO2 [RHEA:12605]
